phaeogem Laminaria digitata MALE: L-idonate degradation
Organism: Laminaria digitata
3 reactions and 4 genes.

1. L-Idonate:NAD oxidoreductase
   L-idonate + NAD(P)+ <-> 5-dehydro-D-gluconate + NAD(P)H + H+  (cytosol)
   Genes: L_digitata_M_contig74202_2_1

2. D-Gluconate:NAD+ 5-oxidoreductase
   D-gluconate + NAD(P)+ <-> 5-dehydro-D-gluconate + NAD(P)H + H+  (cytosol)
   Genes: L_digitata_M_contig17050_1_1

3. ATP:D-Gluconate 6-phosphotransferase
   ATP + D-gluconate -> H+ + D-gluconate 6-phosphate + ADP  (cytosol)
   Genes: (L_digitata_M_contig123328_1_1) or (L_digitata_M_contig67442_2_1)